Organism: Pseudomonas fluorescens. Proteins placed by automatic annotation (unreviewed entries).

Sub-pathway: chorismate from D-erythrose 4-phosphate and phosphoenolpyruvate
Step 6 of 7: 3-phosphoshikimate 1-carboxyvinyltransferase (EC 2.5.1.19). Genes: aroA (A1Z0H6)
  3-phosphoshikimate + phosphoenolpyruvate = 5-O-(1-carboxyvinyl)-3-phosphoshikimate + phosphate [RHEA:21256]

Pathway: chorismate biosynthesis (metabolic intermediate biosynthesis) in Pseudomonas fluorescens.
